Pyridoxal 5'-phosphate biosynthesis in Streptomyces triticirhizae

Class: Cofactor biosynthesis. Proteins placed by automatic annotation (unreviewed entries).

Member: pyridoxal 5'-phosphate synthase (glutamine hydrolyzing) (EC 4.3.3.6). Genes: pdxS (EBN88_08925, A0A3M2M697)
  aldehydo-D-ribose 5-phosphate + D-glyceraldehyde 3-phosphate + L-glutamine = pyridoxal 5'-phosphate + L-glutamate + phosphate + 3 H2O + H(+) [RHEA:31507]
Member: pyridoxal 5'-phosphate synthase (glutamine hydrolyzing) (EC 4.3.3.6); glutaminase (EC 3.5.1.2). Genes: pdxT (EBN88_08920, A0A3M2LZB9)
  aldehydo-D-ribose 5-phosphate + D-glyceraldehyde 3-phosphate + L-glutamine = pyridoxal 5'-phosphate + L-glutamate + phosphate + 3 H2O + H(+) [RHEA:31507]
  L-glutamine + H2O = L-glutamate + NH4(+) [RHEA:15889]
